Organism: Arabidopsis halleri
Source: PlantRegMap
Method: promoter motif matches that lie in conserved elements or pass the FunTFBS conservation filter

Targets with a functional binding site (FunTFBS) (118):
Araha.0183s0004, Araha.5540s0008, Araha.3362s0053, Araha.12210s0016, Araha.57288s0004, Araha.4197s0013, Araha.10772s0008, Araha.1906s0013, Araha.0625s0006, Araha.7206s0003, Araha.10772s0007, Araha.21152s0004, Araha.25436s0004, Araha.12053s0002, Araha.0792s0007, Araha.6604s0008, Araha.16118s0003, Araha.34230s0006, Araha.2901s0002, Araha.20765s0006, Araha.2117s0011, Araha.35607s0005, Araha.30365s0004, Araha.2119s0017, Araha.6604s0011,
Araha.5509s0006, Araha.1084s0017, Araha.0129s0004, Araha.35929s0002, Araha.6605s0007, Araha.0665s0006, Araha.3034s0013, Araha.10135s0004, Araha.5787s0003, Araha.19984s0004, Araha.2135s0006, Araha.4197s0012, Araha.12494s0001, Araha.0665s0007, Araha.3365s0024, Araha.5144s0009, Araha.3691s0001, Araha.7406s0006, Araha.1435s0013, Araha.3134s0023, Araha.10219s0007, Araha.4092s0026, Araha.13184s0011, Araha.25299s0017, Araha.18775s0004,
Araha.5421s0004, Araha.7805s0008, Araha.8887s0002, Araha.12988s0007, Araha.23762s0002, Araha.1084s0018, Araha.23250s0002, Araha.22931s0004, Araha.26347s0003, Araha.6729s0006, Araha.18229s0006, Araha.65387s0005, Araha.1514s0003, Araha.6003s0009, Araha.0129s0003, Araha.14169s0012, Araha.33702s0008, Araha.6604s0007, Araha.7076s0001, Araha.24789s0004, Araha.12581s0003, Araha.2893s0008, Araha.20492s0002, Araha.8818s0004, Araha.5498s0026,
Araha.7575s0007, Araha.11126s0014, Araha.5787s0002, Araha.1589s0003, Araha.19559s0001, Araha.8674s0003, Araha.26563s0004, Araha.13527s0001, Araha.16057s0008, Araha.9764s0015, Araha.13651s0010, Araha.7223s0009, Araha.6366s0010, Araha.0539s0001, Araha.10781s0002, Araha.10817s0004, Araha.7513s0009, Araha.39991s0004, Araha.4706s0033, Araha.6098s0001, Araha.9110s0002, Araha.6052s0008, Araha.15695s0005, Araha.33356s0003, Araha.5421s0005,
Araha.24789s0003, Araha.33356s0002, Araha.1212s0003, Araha.9087s0002, Araha.7254s0013, Araha.2989s0002, Araha.0650s0010, Araha.2474s0002, Araha.4954s0012, Araha.13412s0002, Araha.18775s0003, Araha.5498s0024, Araha.1159s0007, Araha.7024s0003, Araha.2597s0020, Araha.14169s0011, Araha.29413s0009, Araha.1893s0001

Targets with a motif in a conserved element (613):
Araha.6310s0002, Araha.48721s0003, Araha.5396s0005, Araha.12445s0007, Araha.13979s0001, Araha.1876s0002, Araha.7904s0004, Araha.38174s0001, Araha.5366s0007, Araha.34447s0001, Araha.6003s0001, Araha.13924s0006, Araha.13525s0003, Araha.0602s0027, Araha.4056s0014, Araha.2933s0005, Araha.12619s0006, Araha.3205s0004, Araha.7575s0003, Araha.12285s0006, Araha.0447s0001, Araha.11325s0002, Araha.27544s0001, Araha.9118s0008, Araha.1578s0028,
Araha.4706s0043, Araha.14171s0001, Araha.4433s0010, Araha.6366s0004, Araha.6832s0003, Araha.4654s0001, Araha.68467s0005, Araha.1865s0005, Araha.7805s0005, Araha.4847s0002, Araha.0650s0005, Araha.3279s0002, Araha.23435s0010, Araha.4736s0003, Araha.57496s0004, Araha.3093s0029, Araha.2099s0010, Araha.35607s0006, Araha.12632s0007, Araha.9206s0001, Araha.12632s0008, Araha.12680s0002, Araha.0086s0003, Araha.11952s0004, Araha.10709s0002,
Araha.31350s0001, Araha.3226s0002, Araha.2977s0010, Araha.7904s0003, Araha.37389s0001, Araha.4507s0008, Araha.5904s0001, Araha.13282s0003, Araha.4300s0014, Araha.23810s0004, Araha.0024s0006, Araha.9126s0008, Araha.15705s0004, Araha.0501s0004, Araha.6236s0008, Araha.9424s0002, Araha.27825s0004, Araha.3205s0025, Araha.19868s0002, Araha.5006s0024, Araha.14349s0003, Araha.23701s0002, Araha.7109s0016, Araha.27235s0004, Araha.27482s0001,
Araha.12397s0003, Araha.20713s0001, Araha.11285s0002, Araha.2521s0006, Araha.28134s0004, Araha.8674s0017, Araha.2525s0002, Araha.7683s0005, Araha.6310s0001, Araha.22349s0002, Araha.4996s0014, Araha.39200s0002, Araha.1571s0001, Araha.8907s0004, Araha.3539s0020, Araha.3226s0005, Araha.8092s0028, Araha.4571s0001, Araha.1252s0008, Araha.1956s0002, Araha.20236s0004, Araha.1448s0014, Araha.2521s0002, Araha.22349s0003, Araha.3105s0031,
Araha.3226s0007, Araha.13104s0003, Araha.17452s0005, Araha.2521s0007, Araha.17962s0004, Araha.5102s0014, Araha.5904s0002, Araha.1373s0009, Araha.6074s0002, Araha.4747s0007, Araha.2759s0005, Araha.3105s0008, Araha.3202s0007, Araha.26207s0002, Araha.17406s0001, Araha.20468s0011, Araha.13048s0009, Araha.1084s0012, Araha.1196s0002, Araha.16597s0002, Araha.1835s0012, Araha.1118s0001, Araha.3539s0021, Araha.2699s0004, Araha.18525s0002,
Araha.57496s0002, Araha.8063s0001, Araha.20560s0007, Araha.8671s0003, Araha.3199s0005, Araha.20713s0002, Araha.6605s0006, Araha.2765s0002, Araha.14182s0003, Araha.0887s0003, Araha.39620s0003, Araha.2923s0005, Araha.26165s0001, Araha.13804s0004, Araha.8614s0008, Araha.15521s0008, Araha.3495s0015, Araha.3284s0024, Araha.4197s0005, Araha.1503s0011, Araha.3093s0030, Araha.3286s0003, Araha.33049s0006, Araha.11492s0014, Araha.2867s0002,
Araha.19087s0003, Araha.0879s0006, Araha.12033s0004, Araha.2923s0002, Araha.13516s0016, Araha.3806s0005, Araha.15199s0002, Araha.2637s0001, Araha.39200s0005, Araha.5731s0003, Araha.10914s0006, Araha.20468s0010, Araha.13516s0008, Araha.0550s0049, Araha.2977s0002, Araha.0152s0011, Araha.1929s0003, Araha.12575s0005, Araha.41812s0002, Araha.37601s0007, Araha.10643s0006, Araha.7805s0009, Araha.10643s0011, Araha.7989s0008, Araha.4260s0004,
Araha.6729s0001, Araha.11050s0004, Araha.2525s0001, Araha.12661s0006, Araha.20765s0009, Araha.26185s0005, Araha.12445s0006, Araha.2816s0002, Araha.3199s0019, Araha.12648s0003, Araha.4260s0003, Araha.2152s0004, Araha.14454s0002, Araha.2561s0016, Araha.11372s0002, Araha.4353s0012, Araha.7683s0002, Araha.2769s0002, Araha.2773s0017, Araha.6366s0006, Araha.3696s0015, Araha.10643s0018, Araha.4531s0011, Araha.9087s0006, Araha.26715s0002,
Araha.39200s0007, Araha.8372s0003, Araha.2699s0020, Araha.1918s0009, Araha.0049s0004, Araha.9925s0012, Araha.20532s0002, Araha.12988s0001, Araha.23785s0001, Araha.14705s0004, Araha.3539s0014, Araha.15449s0002, Araha.3403s0011, Araha.1790s0001, Araha.9544s0004, Araha.17470s0009, Araha.1929s0002, Araha.2903s0001, Araha.7100s0006, Araha.3111s0005, Araha.2280s0003, Araha.2249s0008, Araha.1138s0001, Araha.4352s0001, Araha.4968s0002,
Araha.3199s0020, Araha.11357s0009, Araha.12661s0005, Araha.1407s0050, Araha.7962s0011, Araha.18278s0013, Araha.5551s0004, Araha.1578s0033, Araha.2017s0005, Araha.1416s0007, Araha.7743s0009, Araha.0281s0007, Araha.3353s0007, Araha.31673s0010, Araha.4968s0001, Araha.3034s0039, Araha.0529s0001, Araha.5052s0040, Araha.13696s0003, Araha.33985s0004, Araha.14100s0006, Araha.0881s0012, Araha.9442s0002, Araha.3093s0006, Araha.13755s0003,
Araha.2152s0026, Araha.2561s0017, Araha.2214s0004, Araha.2773s0006, Araha.8378s0010, Araha.5052s0001, Araha.1918s0010, Araha.0971s0013, Araha.0358s0002, Araha.2788s0005, Araha.7109s0006, Araha.13863s0005, Araha.27825s0003, Araha.5052s0005, Araha.5892s0004, Araha.27173s0005, Araha.11735s0007, Araha.1584s0003, Araha.0665s0002, Araha.1006s0003, Araha.35400s0006, Araha.5839s0002, Araha.8919s0003, Araha.3205s0027, Araha.12544s0005,
Araha.7154s0005, Araha.13651s0008, Araha.5892s0002, Araha.7254s0009, Araha.11782s0008, Araha.14387s0015, Araha.3055s0005, Araha.6785s0003, Araha.8092s0012, Araha.8175s0015, Araha.18696s0004, Araha.5204s0010, Araha.5540s0012, Araha.14387s0004, Araha.1790s0003, Araha.23995s0001, Araha.17962s0001, Araha.22235s0001, Araha.3403s0010, Araha.4673s0006, Araha.3224s0006, Araha.5534s0008, Araha.15811s0008, Araha.9614s0012, Araha.23215s0003,
Araha.0293s0004, Araha.21283s0002, Araha.2296s0017, Araha.7837s0020, Araha.12369s0005, Araha.48675s0002, Araha.0049s0003, Araha.2792s0004, Araha.3806s0016, Araha.0305s0004, Araha.9740s0001, Araha.19321s0010, Araha.16550s0001, Araha.25759s0001, Araha.3055s0004, Araha.19087s0004, Araha.18863s0002, Araha.14723s0006, Araha.14540s0005, Araha.4056s0025, Araha.22085s0004, Araha.5004s0012, Araha.21880s0001, Araha.19157s0014, Araha.4414s0016,
Araha.7517s0017, Araha.7513s0010, Araha.39991s0008, Araha.6174s0002, Araha.3323s0008, Araha.2310s0001, Araha.7176s0001, Araha.23780s0002, Araha.15447s0009, Araha.10896s0006, Araha.0297s0008, Araha.7802s0004, Araha.6332s0003, Araha.3093s0031, Araha.49879s0002, Araha.7025s0002, Araha.2152s0025, Araha.10219s0008, Araha.1773s0002, Araha.7761s0002, Araha.7283s0012, Araha.34789s0002, Araha.1545s0005, Araha.2119s0002, Araha.16662s0001,
Araha.4235s0014, Araha.4168s0017, Araha.35400s0007, Araha.4414s0021, Araha.14402s0001, Araha.1283s0008, Araha.26867s0002, Araha.9041s0002, Araha.11737s0007, Araha.46031s0002, Araha.9836s0005, Araha.3284s0017, Araha.7254s0004, Araha.24212s0003, Araha.4300s0012, Araha.5354s0006, Araha.13521s0002, Araha.12520s0003, Araha.19457s0003, Araha.4414s0015, Araha.5506s0002, Araha.12798s0019, Araha.12666s0019, Araha.0138s0028, Araha.5954s0001,
Araha.20560s0001, Araha.3774s0007, Araha.1089s0009, Araha.38658s0002, Araha.17470s0017, Araha.23368s0007, Araha.15174s0001, Araha.12605s0006, Araha.8674s0016, Araha.12285s0005, Araha.6396s0012, Araha.15705s0005, Araha.32519s0001, Araha.6366s0003, Araha.2716s0007, Araha.16798s0003, Araha.5366s0008, Araha.37351s0002, Araha.18846s0001, Araha.6262s0004, Araha.18319s0010, Araha.8855s0003, Araha.19845s0018, Araha.11737s0008, Araha.4940s0011,
Araha.14221s0003, Araha.5004s0011, Araha.9576s0002, Araha.4168s0018, Araha.4820s0024, Araha.6170s0002, Araha.27235s0003, Araha.7767s0017, Araha.1122s0014, Araha.49879s0003, Araha.1956s0003, Araha.8306s0022, Araha.18268s0002, Araha.19926s0002, Araha.4285s0001, Araha.10643s0019, Araha.0897s0008, Araha.0028s0016, Araha.10914s0014, Araha.9156s0001, Araha.7283s0007, Araha.8237s0002, Araha.2699s0021, Araha.13526s0001, Araha.6970s0013,
Araha.15162s0006, Araha.6840s0006, Araha.17406s0005, Araha.16709s0001, Araha.3597s0006, Araha.4080s0006, Araha.24952s0002, Araha.43105s0001, Araha.19031s0001, Araha.23330s0005, Araha.7683s0007, Araha.28134s0003, Araha.11287s0003, Araha.28036s0001, Araha.0368s0009, Araha.11663s0001, Araha.17879s0001, Araha.1971s0006, Araha.23460s0002, Araha.1835s0007, Araha.3034s0027, Araha.14182s0004, Araha.13143s0003, Araha.7683s0009, Araha.27115s0001,
Araha.24337s0006, Araha.12913s0001, Araha.0602s0013, Araha.18278s0001, Araha.23330s0004, Araha.3105s0030, Araha.10017s0006, Araha.12648s0004, Araha.23567s0004, Araha.1602s0007, Araha.12072s0002, Araha.11756s0209, Araha.10723s0001, Araha.0632s0029, Araha.0129s0002, Araha.29465s0002, Araha.6817s0010, Araha.10683s0006, Araha.44914s0001, Araha.39649s0001, Araha.13516s0007, Araha.34789s0001, Araha.16153s0005, Araha.3111s0006, Araha.17479s0004,
Araha.35929s0003, Araha.18617s0003, Araha.1845s0002, Araha.17406s0004, Araha.4706s0032, Araha.48721s0001, Araha.7900s0004, Araha.4629s0023, Araha.12072s0004, Araha.3539s0007, Araha.12520s0010, Araha.1610s0003, Araha.14758s0012, Araha.3105s0027, Araha.1433s0013, Araha.15598s0002, Araha.0525s0006, Araha.18525s0005, Araha.11828s0015, Araha.3199s0012, Araha.23330s0006, Araha.1857s0001, Araha.8148s0009, Araha.12521s0003, Araha.10082s0001,
Araha.10643s0012, Araha.9536s0004, Araha.6170s0003, Araha.0550s0010, Araha.12824s0002, Araha.41851s0004, Araha.9394s0006, Araha.8818s0009, Araha.3362s0036, Araha.7683s0008, Araha.19964s0002, Araha.8490s0005, Araha.4092s0027, Araha.0944s0001, Araha.1657s0007, Araha.3034s0001, Araha.0028s0004, Araha.4706s0029, Araha.12450s0006, Araha.5647s0002, Araha.0279s0001, Araha.1272s0001, Araha.18038s0003, Araha.1578s0034, Araha.14174s0003,
Araha.20723s0002, Araha.14366s0001, Araha.11630s0003, Araha.1486s0003, Araha.0642s0006, Araha.25214s0004, Araha.1682s0007, Araha.3842s0010, Araha.20330s0002, Araha.5942s0006, Araha.12285s0001, Araha.1192s0008, Araha.38628s0001, Araha.3696s0014, Araha.10230s0012, Araha.24247s0005, Araha.0152s0003, Araha.8919s0004, Araha.19411s0001, Araha.5618s0003, Araha.6900s0004, Araha.2878s0006, Araha.9041s0001, Araha.2210s0024, Araha.7767s0018,
Araha.27797s0004, Araha.12053s0011, Araha.13755s0002, Araha.24257s0002, Araha.2363s0009, Araha.1729s0002, Araha.10518s0004, Araha.14349s0002, Araha.23368s0008, Araha.33049s0005, Araha.16220s0011, Araha.7635s0002, Araha.29531s0007, Araha.0665s0003, Araha.2210s0005, Araha.3205s0003, Araha.2756s0001, Araha.20560s0006, Araha.14286s0001, Araha.10656s0005, Araha.1612s0003, Araha.7254s0008, Araha.10294s0030, Araha.14454s0001, Araha.6832s0002,
Araha.2769s0001, Araha.10415s0003, Araha.1578s0027, Araha.23250s0001, Araha.27768s0008, Araha.27544s0002, Araha.30214s0004, Araha.12420s0001, Araha.25062s0002, Araha.17969s0003, Araha.7802s0020, Araha.0138s0005, Araha.14034s0001, Araha.8989s0003, Araha.36101s0002, Araha.7400s0002, Araha.4197s0009, Araha.30828s0007, Araha.17797s0004, Araha.1407s0030, Araha.4235s0013, Araha.10277s0003, Araha.0863s0004, Araha.3034s0032, Araha.8919s0007,
Araha.4024s0016, Araha.16136s0004, Araha.21010s0013, Araha.13008s0005, Araha.19066s0004, Araha.0602s0014, Araha.13406s0006, Araha.6840s0007, Araha.0879s0007, Araha.12210s0003, Araha.32369s0001, Araha.12133s0006, Araha.0971s0004

Regulon: Araha.41052s0003 targets
